# Vesicle trafficking > endocytic trafficking > ESCRT-mediated sorting > ESCRT-II complex

Organism: Trifolium pratense
Source: MapMan bin assignment (PLAZA 5.0)

Vesicle trafficking > endocytic trafficking > ESCRT-mediated sorting > ESCRT-II complex > component VPS22 (1):
- TPR.G16583

Vesicle trafficking > endocytic trafficking > ESCRT-mediated sorting > ESCRT-II complex > component VPS25 (1):
- TPR.G19460

Vesicle trafficking > endocytic trafficking > ESCRT-mediated sorting > ESCRT-II complex > component VPS36 (1):
- TPR.G35740

Identifier: 22.4.1.2
Parent bin: Vesicle trafficking > endocytic trafficking > ESCRT-mediated sorting
Child terms with annotated genes: Vesicle trafficking > endocytic trafficking > ESCRT-mediated sorting > ESCRT-II complex > component VPS22 (1); Vesicle trafficking > endocytic trafficking > ESCRT-mediated sorting > ESCRT-II complex > component VPS25 (1); Vesicle trafficking > endocytic trafficking > ESCRT-mediated sorting > ESCRT-II complex > component VPS36 (1)
